Organism: Capsicum annuum
Source: MapMan bin assignment (PLAZA 5.0)

Genes assigned to this bin (1):
- CAN.G157.24

MapMan bin: Photosynthesis > photophosphorylation > photosystem II > assembly > assembly factor (HCF136)
Identifier: 1.1.1.3.5
Parent bin: Photosynthesis > photophosphorylation > photosystem II > assembly
